Wybutosine-tRNA(Phe) biosynthesis in Orchesella cincta

Class: tRNA modification. Proteins placed by automatic annotation (unreviewed entries).

Member: tRNA 4-demethylwyosine synthase (AdoMet-dependent) (EC 4.1.3.44). Genes: Ocin01_16185 (A0A1D2MC02)
  N(1)-methylguanosine(37) in tRNA(Phe) + pyruvate + S-adenosyl-L-methionine = 4-demethylwyosine(37) in tRNA(Phe) + 5'-deoxyadenosine + L-methionine + CO2 + H2O [RHEA:36347]
Member: tRNA(Phe) 7-[(3-amino-3-carboxypropyl)-4-demethylwyosine(37)-N(4)]-methyltransferase (EC 2.1.1.282). Genes: Ocin01_09248 (A0A1D2MWX5)
  4-demethyl-7-[(3S)-3-amino-3-carboxypropyl]wyosine(37) in tRNA(Phe) + S-adenosyl-L-methionine = 7-[(3S)-3-amino-3-carboxypropyl]wyosine(37) in tRNA(Phe) + S-adenosyl-L-homocysteine + H(+) [RHEA:36635]
Member: tRNA(Phe) [7-(3-amino-3-carboxypropyl)wyosine(37)-O]-methyltransferase (EC 2.1.1.290); tRNA(Phe) {7-[3-amino-3-(methoxycarbonyl)propyl]wyosine(37)-N}-methoxycarbonyltransferase (EC 2.3.1.231). Genes: Ocin01_13649 (A0A1D2MJ93)
  7-[(3S)-3-amino-3-carboxypropyl]wyosine(37) in tRNA(Phe) + S-adenosyl-L-methionine = 7-[(3S)-(3-amino-3-methoxycarbonyl)propyl]wyosine(37) in tRNA(Phe) + S-adenosyl-L-homocysteine [RHEA:36903]
  7-[(3S)-(3-amino-3-methoxycarbonyl)propyl]wyosine(37) in tRNA(Phe) + S-adenosyl-L-methionine + CO2 = wybutosine(37) in tRNA(Phe) + S-adenosyl-L-homocysteine + 2 H(+) [RHEA:37119]
